A KEGG organism pathway
Organism: Nitrosomonas communis (Prokaryotes > Bacteria > Betaproteobacteria > Nitrosomonas)
The steps and any description are KEGG's general ones. This genome's genes are matched to them by orthology.

Reactions
* Phenol => 4-Hydroxybenzoate. 4-Hydroxybenzoate <=> Phenol + CO2 (R01238, EC 4.1.1.61). Catalysed by flavin prenyltransferase: AAW31_08730.
* Benzamide => Benzoate. Benzamide + H2O <=> Benzoate + Ammonia (R05590, EC 3.5.1.4). Catalysed by amidase: AAW31_07565.

This pathway is Aminobenzoate degradation - Nitrosomonas communis.
KEGG pathway nco00627
Class: Metabolism > Xenobiotics biodegradation and metabolism
